Chorismate biosynthesis in Glycine max

Class: Metabolic intermediate biosynthesis. Proteins placed by automatic annotation (unreviewed entries).

Sub-pathway: chorismate from D-erythrose 4-phosphate and phosphoenolpyruvate
Step 1 of 7: 3-deoxy-7-phosphoheptulonate synthase (EC 2.5.1.54). Genes: C6TJC2, LOC100797019 (I1JGU8), LOC100809016 (I1K9W3), GLYMA_14G176600 (K7M7P5), LOC100789764 (A0A0R0G3L8)
  D-erythrose 4-phosphate + phosphoenolpyruvate + H2O = 7-phospho-2-dehydro-3-deoxy-D-arabino-heptonate + phosphate [RHEA:14717]
Step 5 of 7: shikimate kinase (EC 2.7.1.71). Genes: C6THS3, C6TLJ4, LOC100797982 (I1JY82), GLYMA_04G219300 (I1JY85), LOC100807736 (I1K4P9), LOC100784290 (I1KT94)
  shikimate + ATP = 3-phosphoshikimate + ADP + H(+) [RHEA:13121]
Step 6 of 7: 3-phosphoshikimate 1-carboxyvinyltransferase (EC 2.5.1.19). Genes: LOC100789268 (I1J7U9), LOC100811089 (I1JKP7)
  3-phosphoshikimate + phosphoenolpyruvate = 5-O-(1-carboxyvinyl)-3-phosphoshikimate + phosphate [RHEA:21256]
Step 7 of 7: chorismate synthase (EC 4.2.3.5). Genes: LOC732570 (I1LD16), LOC100814518 (I1NHF4), Q38RG6
  5-O-(1-carboxyvinyl)-3-phosphoshikimate = chorismate + phosphate [RHEA:21020]

Not placed at a step:
Other members. Genes: LOC100811217 (I1J6L0), LOC100780449 (K7N563)
